A KEGG organism pathway
Organism: Streptococcus intermedius JTH08 (Prokaryotes > Bacteria > Bacilli > Streptococcus)
Projected from a reference pathway through KEGG orthologs, so not all of it need apply to this organism.

Reactions
Adenylyl-[sulfur-carrier protein] => Thiocarboxy-[sulfur-carrier protein]. [Enzyme]-S-sulfanylcysteine + Adenylyl-[sulfur-carrier protein] + Reduced acceptor <=> AMP + Thiocarboxy-[sulfur-carrier protein] + [Enzyme]-cysteine + Acceptor (R07461, EC 2.8.1.4). Catalysed by tRNA uracil 4-sulfurtransferase: thiI (SCIM_0690).
Thiamin monophosphate => Thiamine. Thiamin monophosphate + H2O <=> Thiamine + Orthophosphate (R02135, EC 3.1.3.100). Catalysed by ribosome biogenesis GTPase / thiamine phosphate phosphatase: SCIM_0145.
Thiamine => Thiamin diphosphate. ATP + Thiamine <=> AMP + Thiamin diphosphate (R00619, EC 2.7.6.2). Catalysed by thiamine pyrophosphokinase: SCIM_0147.
Thiamin diphosphate => Thiamin monophosphate. Thiamin diphosphate + H2O <=> Thiamin monophosphate + Orthophosphate (R00615, EC 3.6.1.-). Catalysed by ribosome biogenesis GTPase / thiamine phosphate phosphatase: SCIM_0145.
Thiamin diphosphate => Thiamin triphosphate. Thiamin diphosphate + ADP <=> Thiamin triphosphate + AMP (R11319, EC 2.7.4.3). Catalysed by adenylate kinase: adk (SCIM_1534).
[Enzyme]-cysteine + L-Cysteine => [Enzyme]-S-sulfanylcysteine. [Enzyme]-cysteine + L-Cysteine <=> [Enzyme]-S-sulfanylcysteine + L-Alanine (R07460, EC 2.8.1.7). Catalysed by cysteine desulfurase: SCIM_1036, SCIM_0689.

The pathway described above: Thiamine metabolism - Streptococcus intermedius JTH08
KEGG pathway sie00730
Class: Metabolism > Metabolism of cofactors and vitamins
